Sulfite reduction in Campylobacter hyointestinalis subsp. hyointestinalis

Class: Sulfur metabolism. Proteins placed by automatic annotation (unreviewed entries).

Other members. Genes: ERS686654_00188 (A0A0S4RJF9)
